Organism: Brassica napus
Source: MapMan bin assignment (PLAZA 5.0)

Clade A (27):
A01p17320, A03p16040, A03p56480, A05p16060, A05p37980, A06p13480, A07p38910, A08p20910, A08p30830, A09p66430, A10p05980, A10p14380, A10p16310, BNapus_Darmor_BZH_scaffold_145p00200, C01p21820, C03p18870, C04p21650, C05p05460, C05p15980, C05p56740, C06p47060, C07p54700, C08p09780, C08p18090, C08p50590,
C09p48730, C09p51360

Clade J (2):
A04p00100 C04p29910

Clade B (16):
C04p20700 A10p05720 A04p29970 A04p22730 A03p16740 A05p06250 C03p26800 A05p15410 C04p67850 C03p19700 C04p07210 A03p22610 C02p23560 C04p58890 A02p14520 C05p05240

Clade C (20):
A03p35960, A04p26880, A05p00910, A05p10450, A05p32980, A05p39580, A07p19370, A08p35530, A10p06130, A10p33260, C03p43600, C04p01060, C04p12850, C04p22090, C04p64270, C05p05630, C05p49760, C05p58600, C08p03230, C09p74170

Clade D (31):
C07p63720 C03p48600 A03p00890 C09p70000 C04p37360 C03p77130 BNapus_Darmor_BZH_scaffold_149p00150 C07p60020 A04p04860 A01p23490 C01p52550 C09p73920 A08p24190 A05p36880 C03p01150 A09p44440 C03p86270 A01p37250 C01p47180 A08p17280 A10p29630 A09p48080 C02p02830 C05p55330 C08p26650
C08p30290 A03p62440 A10p32950 C01p29160 C07p46300 C02p00620

Clade E (44):
A01p37470, A02p23030, A02p38820, A03p33080, A03p61700, A04p10130, A04p11560, A05p32830, A05p44350, A06p12140, A06p36520, A07p44640, A08p17830, A08p37310, A09p02750, A09p05520, A10p02110, A10p33790, BNapus_Darmor_BZH_scaffold_122p00220, BNapus_Darmor_BZH_scaffold_99p00250, C01p47480, C02p00110, C02p36780, C02p58400, C03p40260,
C03p86900, C04p10230, C04p37660, C04p43610, C05p02020, C05p14380, C05p49540, C05p51510, C05p57120, C06p01280, C06p53480, C07p41960, C07p59430, C08p00690, C09p02820, C09p06020, C09p55520, C09p74710, C09p75890

Clade F (35):
A01p06510, A01p09540, A02p40000, A03p15370, A03p19280, A03p39220, A03p58040, A05p23890, A05p34210, A06p35730, A07p14570, A07p43500, A08p18470, A08p28570, A09p31970, A09p42470, A09p58780, A10p07670, C01p07180, C01p11120, C02p04630, C03p17970, C03p22470, C03p47600, C03p87570,
C05p21400, C05p37420, C05p51960, C06p11370, C06p52140, C07p21460, C07p42810, C07p56160, C08p21470, C08p42100

Clade G (19):
C06p02450, A09p44630, C08p38500, C04p30740, C04p63200, C08p26730, C04p15480, A04p00660, A05p11920, C08p37170, A01p23430, A04p25920, A06p04740, C01p29060, C05p49110, A09p55520, A09p54290, A05p32490, C04p00840

Clade H (11):
C02p24520, C08p12500, A05p21520, C05p36260, A08p05690, A10p06450, C05p07180, A08p34780, C08p06390, C06p01880, A02p14970

Clade I (6):
A03p61030 A04p19470 A09p55930 C04p55030 C07p58930 C08p38900

MapMan bin: Protein modification > phosphorylation > protein serine/threonine phosphatase superfamily > PPM/PP2C Mn/Mg-dependent phosphatase families
Identifier: 18.4.25.2
Parent bin: Protein modification > phosphorylation > protein serine/threonine phosphatase superfamily
Child terms with annotated genes: Protein modification > phosphorylation > protein serine/threonine phosphatase superfamily > PPM/PP2C Mn/Mg-dependent phosphatase families > clade A phosphatase (27); Protein modification > phosphorylation > protein serine/threonine phosphatase superfamily > PPM/PP2C Mn/Mg-dependent phosphatase families > clade J phosphatase (2); Protein modification > phosphorylation > protein serine/threonine phosphatase superfamily > PPM/PP2C Mn/Mg-dependent phosphatase families > clade B phosphatase (16); Protein modification > phosphorylation > protein serine/threonine phosphatase superfamily > PPM/PP2C Mn/Mg-dependent phosphatase families > clade C phosphatase (20); Protein modification > phosphorylation > protein serine/threonine phosphatase superfamily > PPM/PP2C Mn/Mg-dependent phosphatase families > clade D phosphatase (31); Protein modification > phosphorylation > protein serine/threonine phosphatase superfamily > PPM/PP2C Mn/Mg-dependent phosphatase families > clade E phosphatase (44); Protein modification > phosphorylation > protein serine/threonine phosphatase superfamily > PPM/PP2C Mn/Mg-dependent phosphatase families > clade F phosphatase (35); Protein modification > phosphorylation > protein serine/threonine phosphatase superfamily > PPM/PP2C Mn/Mg-dependent phosphatase families > clade G phosphatase (DBP) (19); Protein modification > phosphorylation > protein serine/threonine phosphatase superfamily > PPM/PP2C Mn/Mg-dependent phosphatase families > clade H phosphatase (11); Protein modification > phosphorylation > protein serine/threonine phosphatase superfamily > PPM/PP2C Mn/Mg-dependent phosphatase families > clade I phosphatase (6)
